Organism: Haloferax profundi. Proteins placed by automatic annotation (unreviewed entries).

Sub-pathway: (R)-mevalonate from acetyl-CoA
Step 3 of 3: hydroxymethylglutaryl-CoA reductase (NADPH) (EC 1.1.1.34). Genes: AUR66_13015 (A0A0W1SN90)
  (R)-mevalonate + 2 NADP(+) + CoA = (3S)-3-hydroxy-3-methylglutaryl-CoA + 2 NADPH + 2 H(+) [RHEA:15989]

Pathway: (R)-mevalonate biosynthesis (metabolic intermediate biosynthesis) in Haloferax profundi.
